alpha-Linolenic acid metabolism - Halomonas kashgarensis
KEGG pathway hka00592
Organism: Halomonas kashgarensis (Prokaryotes > Bacteria > other Gammaproteobacteria > Halomonas)
Derived from the reference map by orthology, which does not show that the pathway is active here.
Only part of this genome's gene assignments is listed here.
Class: Metabolism > Lipid metabolism

Reactions:
  3-Oxo-OPC8-CoA => OPC6-CoA. OPC6-CoA + Acetyl-CoA <=> CoA + 3-Oxo-OPC8-CoA (R07891, EC 2.3.1.16). Catalysed by acetyl-CoA acyltransferase: fadA (R5M92_02970).
  3-Oxo-OPC6-CoA => OPC4-CoA. OPC4-CoA + Acetyl-CoA <=> CoA + 3-Oxo-OPC6-CoA (R07895, EC 2.3.1.16). Catalysed by acetyl-CoA acyltransferase: fadA.
  3-Oxo-OPC4-CoA => (+)-7-Isojasmonic acid CoA. (+)-7-Isojasmonic acid CoA + Acetyl-CoA <=> CoA + 3-Oxo-OPC4-CoA (R07899, EC 2.3.1.16). Catalysed by acetyl-CoA acyltransferase: fadA.
